Target: Sema4c
Organism: Rattus norvegicus (translated from human by orthology)
Evidence: text mining, prediction, high-throughput screens or automatic expansion of pathway diagrams; not curated as such by hand
Identifier: A0A096MJS2

Text-mined or predicted regulation:
Transcription factors without a cited paper, each regulates transcription of Sema4c: A0A8I5ZJF5, A6I0N3, Creb3l1, Cux1, Foxp2, Hbp1, Mbd3, Mynn, Neurod1, Nfkb1, Smad5, Srebf2, Zhx2, Znf740 [ReMap, DoRothEA confidence D]; A0A8I5ZMQ8, A6KC47, E2f4, Egr1, Foxp1, Gata3, Hnf4a, Mitf, Tfap2c, Zfp263 [PAZAR, DoRothEA confidence D]; Irf2 [HOCOMOCO, ReMap, DoRothEA confidence C]